Heme O biosynthesis in Acinetobacter rongchengensis

Class: Porphyrin-containing compound metabolism. Proteins placed by automatic annotation (unreviewed entries).

Sub-pathway: heme O from protoheme
Step 1 of 1: heme o synthase (EC 2.5.1.141). Genes: cyoE (D7V20_08080, A0A3A8FC23)
  heme b + (2E,6E)-farnesyl diphosphate + H2O = Fe(II)-heme o + diphosphate [RHEA:28070]
